L-proline biosynthesis in Solimicrobium silvestre

Class: Amino-acid biosynthesis. Proteins placed by automatic annotation (unreviewed entries).

Sub-pathway: L-glutamate 5-semialdehyde from L-glutamate
Step 1 of 2: glutamate 5-kinase (EC 2.7.2.11). Genes: proB (S2091_3934, A0A2S9GUJ8)
  L-glutamate + ATP = L-glutamyl 5-phosphate + ADP [RHEA:14877]
Step 2 of 2: glutamate-5-semialdehyde dehydrogenase (EC 1.2.1.41). Genes: proA (S2091_0294, A0A2S9H538)
  L-glutamate 5-semialdehyde + phosphate + NADP(+) = L-glutamyl 5-phosphate + NADPH + H(+) [RHEA:19541]

Sub-pathway: L-proline from L-glutamate 5-semialdehyde
Step 1 of 1: pyrroline-5-carboxylate reductase (EC 1.5.1.2). Genes: proC (S2091_1043, A0A2S9H362)
  L-proline + NADP(+) = (S)-1-pyrroline-5-carboxylate + NADPH + 2 H(+) [RHEA:14109]
  L-proline + NAD(+) = (S)-1-pyrroline-5-carboxylate + NADH + 2 H(+) [RHEA:14105]
